Achn205451 targets (part 1 of 3)
Actinidia chinensis, PlantRegMap

Method: promoter scan with the factor's binding motif, no further support

Genes with the motif in their promoter (6704):
Achn167131, Achn278161, Achn365721, Achn187341, Achn101591, Achn300961, Achn259101, Achn107081, Achn323771, Achn109381, Achn155541, Achn222851, Achn065131, Achn158131, Achn006381, Achn259721, Achn152411, Achn200591, Achn076021, Achn027091, Achn089631, Achn310691, Achn088921, Achn388131, Achn262121,
Achn168281, Achn339731, Achn355061, Achn299431, Achn341541, Achn170291, Achn033421, Achn204641, Achn292151, Achn272941, Achn067351, Achn124721, Achn346771, Achn305901, Achn272991, Achn318701, Achn058591, Achn064401, Achn072891, Achn107061, Achn323871, Achn135761, Achn055291, Achn000421, Achn131471,
Achn347701, Achn180961, Achn083071, Achn385181, Achn191301, Achn053351, Achn049041, Achn378601, Achn249011, Achn322141, Achn085061, Achn023821, Achn377211, Achn036951, Achn314001, Achn157811, Achn201771, Achn201901, Achn139361, Achn263761, Achn153281, Achn320561, Achn141881, Achn275831, Achn374661,
Achn131141, Achn243331, Achn368801, Achn105541, Achn014671, Achn050441, Achn071921, Achn320481, Achn113401, Achn282211, Achn201341, Achn127831, Achn110971, Achn371651, Achn083781, Achn153531, Achn257391, Achn190841, Achn184601, Achn122621, Achn033511, Achn195861, Achn311461, Achn350631, Achn336071,
Achn294921, Achn215861, Achn236651, Achn004731, Achn038871, Achn247261, Achn145671, Achn191431, Achn388981, Achn329711, Achn204051, Achn332761, Achn006521, Achn124171, Achn087741, Achn356121, Achn146901, Achn209951, Achn256401, Achn307611, Achn243071, Achn387681, Achn186391, Achn270251, Achn214031,
Achn359101, Achn267371, Achn102681, Achn100721, Achn146141, Achn011711, Achn212721, Achn262831, Achn308231, Achn220621, Achn257741, Achn229481, Achn118641, Achn287131, Achn067281, Achn010071, Achn120651, Achn077091, Achn175681, Achn365601, Achn111351, Achn134881, Achn341101, Achn097721, Achn275151,
Achn387021, Achn265791, Achn012861, Achn345181, Achn364521, Achn257271, Achn296741, Achn264951, Achn327141, Achn011651, Achn264601, Achn227291, Achn253551, Achn339831, Achn377041, Achn142121, Achn331001, Achn321331, Achn183621, Achn044461, Achn350441, Achn192761, Achn144371, Achn376001, Achn218341,
Achn294091, Achn130661, Achn156231, Achn142691, Achn336711, Achn191841, Achn005681, Achn083081, Achn138981, Achn261301, Achn124311, Achn378351, Achn136451, Achn229351, Achn152931, Achn242471, Achn154131, Achn038951, Achn101791, Achn073741, Achn278971, Achn027471, Achn259371, Achn142061, Achn116711,
Achn387901, Achn234951, Achn382861, Achn168761, Achn017311, Achn081521, Achn216421, Achn064761, Achn048201, Achn244561, Achn083321, Achn356821, Achn113781, Achn261761, Achn376181, Achn045151, Achn256791, Achn214601, Achn305211, Achn080131, Achn389751, Achn352861, Achn161681, Achn154641, Achn138451,
Achn290391, Achn341451, Achn172431, Achn215691, Achn008971, Achn304211, Achn286491, Achn249351, Achn275441, Achn248941, Achn001241, Achn027591, Achn135971, Achn268161, Achn092691, Achn076861, Achn232321, Achn264381, Achn276471, Achn209161, Achn156241, Achn304631, Achn237491, Achn367881, Achn356251,
Achn065801, Achn067501, Achn169301, Achn031361, Achn197361, Achn048241, Achn272241, Achn369781, Achn060081, Achn361051, Achn173911, Achn069861, Achn111861, Achn106971, Achn141801, Achn259631, Achn306881, Achn277411, Achn045221, Achn290321, Achn176891, Achn035771, Achn133611, Achn124051, Achn026751,
Achn141391, Achn347091, Achn295061, Achn320171, Achn386831, Achn153951, Achn078661, Achn016431, Achn123311, Achn220791, Achn313851, Achn164511, Achn319451, Achn363551, Achn342481, Achn080691, Achn354181, Achn187751, Achn050871, Achn105391, Achn387951, Achn140261, Achn093001, Achn300231, Achn315801,
Achn204501, Achn379391, Achn118091, Achn388421, Achn048601, Achn373101, Achn199381, Achn048261, Achn156831, Achn047921, Achn348331, Achn080581, Achn357331, Achn206101, Achn265811, Achn110851, Achn236251, Achn181661, Achn330911, Achn036501, Achn134481, Achn024081, Achn176751, Achn180511, Achn152691,
Achn214041, Achn257811, Achn390221, Achn372801, Achn123031, Achn211841, Achn178301, Achn307981, Achn119791, Achn176561, Achn218281, Achn023111, Achn040291, Achn122331, Achn284721, Achn043191, Achn171831, Achn359351, Achn140981, Achn223741, Achn158371, Achn085001, Achn273371, Achn346591, Achn089561,
Achn140621, Achn082411, Achn117991, Achn379951, Achn170211, Achn163571, Achn258541, Achn133581, Achn193451, Achn120121, Achn246341, Achn306271, Achn068631, Achn301361, Achn051641, Achn002651, Achn045811, Achn176851, Achn212201, Achn139041, Achn138691, Achn159441, Achn334991, Achn084971, Achn376681,
Achn107051, Achn003011, Achn043661, Achn056501, Achn003381, Achn240021, Achn358561, Achn236731, Achn007171, Achn127171, Achn023711, Achn106761, Achn101781, Achn250881, Achn107421, Achn251771, Achn088661, Achn254171, Achn341361, Achn366701, Achn317511, Achn289801, Achn075631, Achn116131, Achn205201,
Achn179181, Achn210901, Achn104831, Achn235491, Achn033781, Achn284871, Achn027391, Achn327241, Achn111581, Achn000011, Achn122201, Achn284621, Achn390081, Achn226121, Achn211901, Achn068371, Achn221661, Achn321691, Achn174031, Achn114511, Achn230621, Achn238671, Achn072451, Achn374541, Achn363561,
Achn227131, Achn135221, Achn029821, Achn287461, Achn021221, Achn314121, Achn388761, Achn255591, Achn306251, Achn122551, Achn083991, Achn320631, Achn316511, Achn046711, Achn337861, Achn375361, Achn187081, Achn031561, Achn258381, Achn076441, Achn222571, Achn232801, Achn089571, Achn343121, Achn243361,
Achn389501, Achn213251, Achn357021, Achn109491, Achn152201, Achn068391, Achn149661, Achn102211, Achn155621, Achn155311, Achn174811, Achn126451, Achn139221, Achn290821, Achn324631, Achn021931, Achn097741, Achn051831, Achn232881, Achn329001, Achn387341, Achn216321, Achn044681, Achn203851, Achn186411,
Achn126951, Achn142681, Achn108341, Achn150031, Achn268531, Achn388821, Achn118741, Achn108951, Achn268551, Achn130141, Achn230361, Achn089091, Achn062011, Achn017691, Achn021351, Achn242131, Achn371851, Achn053461, Achn219921, Achn184531, Achn298301, Achn106731, Achn285761, Achn063091, Achn039951,
Achn261541, Achn338641, Achn341221, Achn270671, Achn296911, Achn386421, Achn388061, Achn088251, Achn197101, Achn011081, Achn036781, Achn092341, Achn348491, Achn312151, Achn099291, Achn025041, Achn281261, Achn028801, Achn194191, Achn312351, Achn377581, Achn212991, Achn117511, Achn128831, Achn130501,
Achn185971, Achn350541, Achn286981, Achn233261, Achn182811, Achn317431, Achn349181, Achn228471, Achn371661, Achn115131, Achn303721, Achn108891, Achn210331, Achn222631, Achn165251, Achn086441, Achn034481, Achn229291, Achn228951, Achn339861, Achn283881, Achn350461, Achn231451, Achn182951, Achn141921,
Achn162931, Achn350531, Achn105131, Achn135701, Achn139121, Achn347691, Achn098901, Achn335311, Achn290511, Achn388771, Achn310141, Achn109071, Achn120261, Achn293381, Achn286941, Achn334041, Achn220111, Achn363701, Achn272831, Achn009211, Achn057561, Achn006151, Achn113991, Achn213041, Achn271371,
Achn007181, Achn120311, Achn279511, Achn101451, Achn216561, Achn169041, Achn096691, Achn108711, Achn110251, Achn297291, Achn119871, Achn103311, Achn037571, Achn381381, Achn178721, Achn262191, Achn232611, Achn322441, Achn178861, Achn380891, Achn239481, Achn101231, Achn226911, Achn360501, Achn380111,
Achn045981, Achn174561, Achn276361, Achn186321, Achn271311, Achn375101, Achn188081, Achn141621, Achn138471, Achn005081, Achn016871, Achn374311, Achn362011, Achn056081, Achn080481, Achn008121, Achn255401, Achn285001, Achn357941, Achn067151, Achn010001, Achn139831, Achn301171, Achn309551, Achn055521,
Achn199691, Achn381421, Achn242821, Achn141061, Achn155001, Achn370691, Achn176401, Achn055421, Achn208391, Achn304471, Achn101661, Achn125761, Achn075861, Achn172201, Achn198161, Achn018871, Achn318581, Achn313221, Achn071531, Achn100321, Achn139311, Achn073861, Achn038901, Achn084731, Achn261931,
Achn136091, Achn031601, Achn101681, Achn242491, Achn309681, Achn167891, Achn176041, Achn274991, Achn377231, Achn270701, Achn305881, Achn264871, Achn084841, Achn358591, Achn094121, Achn345831, Achn070241, Achn320691, Achn215971, Achn224021, Achn386011, Achn268361, Achn221311, Achn044731, Achn147941,
Achn175131, Achn063231, Achn365111, Achn329471, Achn162011, Achn139501, Achn058441, Achn111801, Achn019851, Achn313581, Achn145231, Achn003531, Achn010211, Achn125531, Achn322761, Achn141001, Achn298611, Achn201251, Achn352871, Achn234651, Achn349621, Achn353791, Achn094921, Achn192561, Achn125731,
Achn350231, Achn082571, Achn374411, Achn194211, Achn249831, Achn320401, Achn262421, Achn101881, Achn378911, Achn372451, Achn060151, Achn015361, Achn234701, Achn254411, Achn344931, Achn348231, Achn071071, Achn072101, Achn360001, Achn035781, Achn120051, Achn258511, Achn291601, Achn223391, Achn383031,
Achn054441, Achn059261, Achn152461, Achn004321, Achn003651, Achn257191, Achn127281, Achn391131, Achn329351, Achn165531, Achn224991, Achn034501, Achn278271, Achn216931, Achn052291, Achn217311, Achn047461, Achn151451, Achn194951, Achn260601, Achn383301, Achn015811, Achn179801, Achn279251, Achn154191,
Achn047311, Achn043951, Achn013171, Achn101771, Achn178041, Achn070721, Achn289761, Achn214221, Achn100691, Achn351431, Achn052561, Achn086371, Achn027201, Achn254911, Achn236551, Achn316971, Achn222051, Achn262791, Achn298901, Achn225131, Achn279371, Achn354391, Achn142261, Achn334511, Achn336091,
Achn010061, Achn043371, Achn206131, Achn261841, Achn093891, Achn203301, Achn237021, Achn077581, Achn334771, Achn278571, Achn070691, Achn385151, Achn137111, Achn055231, Achn197021, Achn192361, Achn259551, Achn331561, Achn179621, Achn288491, Achn360841, Achn279431, Achn084031, Achn248511, Achn034901,
Achn233551, Achn211181, Achn104271, Achn261941, Achn382961, Achn345841, Achn303471, Achn298721, Achn311991, Achn098061, Achn094671, Achn134831, Achn086571, Achn146671, Achn059361, Achn278101, Achn361811, Achn233731, Achn236931, Achn217261, Achn332391, Achn363341, Achn039291, Achn368751, Achn173131,
Achn180661, Achn317651, Achn024131, Achn379301, Achn130351, Achn342381, Achn226871, Achn019171, Achn093251, Achn106891, Achn115301, Achn094001, Achn335841, Achn062161, Achn305011, Achn276741, Achn201331, Achn383951, Achn048121, Achn245221, Achn033241, Achn241241, Achn018851, Achn371991, Achn165661,
Achn249861, Achn064671, Achn053501, Achn335111, Achn301231, Achn263711, Achn017861, Achn082901, Achn302521, Achn387251, Achn309271, Achn268021, Achn307301, Achn363501, Achn182171, Achn292161, Achn331801, Achn330721, Achn048351, Achn132341, Achn385741, Achn152921, Achn048251, Achn376321, Achn039321,
Achn215361, Achn079781, Achn223931, Achn205631, Achn010461, Achn186841, Achn128951, Achn108691, Achn387361, Achn138651, Achn224561, Achn209781, Achn137581, Achn384891, Achn298931, Achn232301, Achn214771, Achn231441, Achn056021, Achn196911, Achn016501, Achn189511, Achn054181, Achn215491, Achn154911,
Achn113841, Achn181351, Achn313621, Achn186661, Achn281271, Achn031281, Achn106951, Achn254301, Achn233871, Achn126351, Achn064381, Achn379481, Achn259191, Achn089121, Achn236841, Achn099491, Achn020901, Achn236681, Achn191911, Achn014791, Achn026691, Achn215611, Achn342971, Achn167341, Achn354851,
Achn287141, Achn143531, Achn300711, Achn154461, Achn295231, Achn334971, Achn173571, Achn035101, Achn370061, Achn298621, Achn025171, Achn109571, Achn320911, Achn098241, Achn180891, Achn196141, Achn386511, Achn265501, Achn219901, Achn007691, Achn309821, Achn381121, Achn155431, Achn354301, Achn020731,
Achn322851, Achn033991, Achn174291, Achn279671, Achn391141, Achn025521, Achn229911, Achn223831, Achn235461, Achn086071, Achn079401, Achn124341, Achn326441, Achn235311, Achn362341, Achn364501, Achn195041, Achn294731, Achn258871, Achn332921, Achn228641, Achn334351, Achn133131, Achn225441, Achn070291,
Achn120671, Achn188961, Achn018951, Achn003211, Achn027461, Achn253811, Achn112031, Achn086671, Achn204941, Achn191061, Achn002481, Achn025841, Achn313011, Achn159371, Achn094191, Achn320391, Achn094321, Achn067941, Achn211631, Achn311851, Achn376031, Achn320891, Achn235951, Achn100451, Achn314571,
Achn194641, Achn338091, Achn085341, Achn246551, Achn187491, Achn019491, Achn313681, Achn102821, Achn113271, Achn122211, Achn336921, Achn076541, Achn258371, Achn346111, Achn279471, Achn202161, Achn185081, Achn282161, Achn209401, Achn341191, Achn389541, Achn350201, Achn310471, Achn249581, Achn102941,
Achn262251, Achn226771, Achn041291, Achn313801, Achn364041, Achn343781, Achn188441, Achn338601, Achn072741, Achn163871, Achn383781, Achn130431, Achn130151, Achn246891, Achn259681, Achn083231, Achn049561, Achn094451, Achn145701, Achn215831, Achn384391, Achn178741, Achn028341, Achn089191, Achn176601,
Achn339711, Achn033631, Achn150561, Achn269211, Achn274581, Achn168411, Achn035011, Achn010141, Achn100971, Achn318261, Achn039441, Achn252451, Achn172161, Achn134501, Achn230451, Achn215131, Achn100331, Achn299371, Achn019771, Achn012921, Achn384031, Achn052981, Achn134871, Achn166901, Achn386631,
Achn143251, Achn346171, Achn038941, Achn197611, Achn011161, Achn025101, Achn010151, Achn317351, Achn135021, Achn111031, Achn193941, Achn018481, Achn290581, Achn298061, Achn234631, Achn089201, Achn362421, Achn313171, Achn067071, Achn158251, Achn153781, Achn292131, Achn363411, Achn358091, Achn125811,
Achn384101, Achn247211, Achn331231, Achn213701, Achn273091, Achn142391, Achn244331, Achn283241, Achn187981, Achn184481, Achn172761, Achn184891, Achn008091, Achn039541, Achn100891, Achn024231, Achn208661, Achn085091, Achn359361, Achn188031, Achn344781, Achn201211, Achn159291, Achn153221, Achn128271,
Achn064011, Achn253451, Achn299181, Achn148261, Achn073611, Achn082531, Achn300851, Achn087351, Achn332351, Achn015411, Achn267611, Achn336671, Achn207861, Achn080421, Achn337171, Achn116171, Achn304221, Achn282941, Achn106251, Achn361771, Achn102711, Achn301531, Achn111251, Achn161301, Achn391191,
Achn244181, Achn204151, Achn326671, Achn371081, Achn237071, Achn225971, Achn206381, Achn005361, Achn098391, Achn037561, Achn331011, Achn084901, Achn036861, Achn116591, Achn283481, Achn292671, Achn067001, Achn158951, Achn247361, Achn296581, Achn331341, Achn268761, Achn270891, Achn082151, Achn256351,
Achn322701, Achn080051, Achn302041, Achn293151, Achn271661, Achn322341, Achn262201, Achn244051, Achn344031, Achn340161, Achn371421, Achn151721, Achn180321, Achn385101, Achn143291, Achn105061, Achn350961, Achn035111, Achn193121, Achn313201, Achn185371, Achn314061, Achn220311, Achn234451, Achn390671,
Achn147151, Achn056621, Achn054551, Achn377221, Achn380921, Achn136871, Achn204171, Achn232381, Achn044201, Achn242601, Achn062591, Achn276531, Achn297041, Achn250021, Achn002401, Achn031771, Achn371761, Achn303161, Achn330551, Achn373601, Achn144901, Achn010341, Achn288111, Achn114181, Achn214881,
Achn087901, Achn166551, Achn352731, Achn191731, Achn124641, Achn019001, Achn076171, Achn231921, Achn290601, Achn336251, Achn145171, Achn119651, Achn014941, Achn326201, Achn086891, Achn106771, Achn085401, Achn344271, Achn052421, Achn241051, Achn164431, Achn388091, Achn156851, Achn006261, Achn147271,
Achn343921, Achn275461, Achn240711, Achn273831, Achn274161, Achn329531, Achn063121, Achn190801, Achn228891, Achn284941, Achn302111, Achn246911, Achn305291, Achn119931, Achn186931, Achn204691, Achn170271, Achn281461, Achn092671, Achn286791, Achn195361, Achn271851, Achn246051, Achn310901, Achn337071,
Achn174851, Achn015031, Achn329241, Achn083311, Achn070941, Achn200011, Achn238871, Achn014211, Achn229611, Achn339431, Achn029391, Achn030391, Achn360051, Achn297931, Achn141241, Achn336241, Achn083701, Achn371561, Achn307011, Achn183841, Achn283971, Achn163701, Achn352441, Achn005911, Achn310221,
Achn270741, Achn130221, Achn032321, Achn123441, Achn207381, Achn163931, Achn147411, Achn205771, Achn007191, Achn144641, Achn323541, Achn313951, Achn259221, Achn072951, Achn089051, Achn053481, Achn209581, Achn166321, Achn339051, Achn309291, Achn072161, Achn192301, Achn102351, Achn390891, Achn283371,
Achn348151, Achn010131, Achn362081, Achn204541, Achn216991, Achn255361, Achn361181, Achn170771, Achn318101, Achn138621, Achn213751, Achn017101, Achn157531, Achn334801, Achn262381, Achn296551, Achn321151, Achn308851, Achn077641, Achn241791, Achn234771, Achn011801, Achn353801, Achn006221, Achn360191,
Achn068161, Achn011091, Achn354591, Achn251221, Achn149791, Achn204471, Achn321271, Achn099281, Achn146581, Achn234411, Achn369771, Achn374441, Achn355361, Achn200131, Achn130211, Achn121161, Achn096791, Achn003331, Achn091141, Achn361851, Achn128211, Achn278141, Achn247401, Achn285531, Achn114021,
Achn134241, Achn049551, Achn174281, Achn073751, Achn047581, Achn150781, Achn256001, Achn335541, Achn120271, Achn355391, Achn125891, Achn051571, Achn208041, Achn386661, Achn371301, Achn190971, Achn073811, Achn104721, Achn217211, Achn218991, Achn161031, Achn057351, Achn243001, Achn265301, Achn278071,
Achn057291, Achn126941, Achn163991, Achn251571, Achn355281, Achn173481, Achn248151, Achn373751, Achn304291, Achn304361, Achn018991, Achn237651, Achn198051, Achn336391, Achn333941, Achn256071, Achn249021, Achn304071, Achn276261, Achn149811, Achn363001, Achn066741, Achn213311, Achn062701, Achn285461,
Achn244291, Achn215551, Achn299531, Achn083851, Achn193851, Achn105351, Achn004131, Achn135241, Achn254781, Achn109911, Achn146281, Achn014741, Achn007121, Achn243051, Achn055151, Achn194221, Achn306871, Achn346121, Achn087571, Achn071951, Achn328501, Achn069291, Achn210071, Achn204281, Achn186781,
Achn143501, Achn339301, Achn128811, Achn359531, Achn227611, Achn167911, Achn252751, Achn111341, Achn322841, Achn204341, Achn178941, Achn226571, Achn341471, Achn059631, Achn099231, Achn314961, Achn070851, Achn130451, Achn330471, Achn256301, Achn066571, Achn218491, Achn080511, Achn182581, Achn042741,
Achn173381, Achn276071, Achn319591, Achn290461, Achn177061, Achn169431, Achn223161, Achn175371, Achn199521, Achn251151, Achn027081, Achn383941, Achn105861, Achn004331, Achn299221, Achn006981, Achn107521, Achn205681, Achn168681, Achn174091, Achn236351, Achn315201, Achn311281, Achn247371, Achn215911,
Achn041981, Achn207681, Achn098401, Achn279831, Achn222441, Achn361591, Achn039501, Achn317951, Achn018091, Achn209371, Achn230031, Achn277461, Achn367931, Achn233291, Achn265251, Achn055161, Achn188831, Achn150691, Achn162781, Achn008941, Achn185141, Achn111381, Achn087411, Achn328491, Achn384691,
Achn311291, Achn207031, Achn039921, Achn329411, Achn325031, Achn046411, Achn115761, Achn127711, Achn028681, Achn063421, Achn094701, Achn198761, Achn116961, Achn256951, Achn113541, Achn046731, Achn101281, Achn187011, Achn043471, Achn102901, Achn003871, Achn109641, Achn149701, Achn026781, Achn244111,
Achn360361, Achn043651, Achn331451, Achn018651, Achn249591, Achn069341, Achn132151, Achn010531, Achn387201, Achn135471, Achn151441, Achn013791, Achn288471, Achn307161, Achn196601, Achn329281, Achn152801, Achn044131, Achn360381, Achn104111, Achn149031, Achn282771, Achn270411, Achn305851, Achn126521,
Achn360391, Achn246681, Achn070501, Achn383751, Achn091231, Achn319181, Achn191761, Achn065011, Achn214801, Achn154151, Achn365801, Achn124811, Achn056711, Achn288791, Achn290521, Achn050091, Achn098091, Achn197451, Achn240501, Achn211611, Achn165001, Achn318451, Achn201891, Achn114641, Achn316871,
Achn303541, Achn256451, Achn233751, Achn110841, Achn326371, Achn054031, Achn266661, Achn207951, Achn337541, Achn183921, Achn048651, Achn331211, Achn348691, Achn261091, Achn197751, Achn238481, Achn276461, Achn357741, Achn234571, Achn143011, Achn257781, Achn130401, Achn229491, Achn218031, Achn007411,
Achn313341, Achn359841, Achn295361, Achn229891, Achn173081, Achn290081, Achn129321, Achn352321, Achn055431, Achn110821, Achn115861, Achn242311, Achn177601, Achn055691, Achn286991, Achn349821, Achn317321, Achn056931, Achn089731, Achn029241, Achn045761, Achn252721, Achn278961, Achn369031, Achn366971,
Achn133691, Achn091261, Achn379271, Achn322351, Achn035151, Achn261061, Achn287571, Achn300891, Achn199611, Achn159131, Achn372731, Achn149131, Achn106961, Achn213591, Achn386571, Achn015801, Achn246801, Achn088351, Achn165101, Achn157691, Achn254381, Achn256741, Achn376991, Achn074981, Achn103921,
Achn249851, Achn209621, Achn178791, Achn139191, Achn098281, Achn054481, Achn372521, Achn000961, Achn218591, Achn375951, Achn112671, Achn249711, Achn381501, Achn356461, Achn028671, Achn055171, Achn153921, Achn165421, Achn256621, Achn257011, Achn139371, Achn170611, Achn366651, Achn227841, Achn211161,
Achn040731, Achn344711, Achn114931, Achn379941, Achn215161, Achn186221, Achn055811, Achn209391, Achn292891, Achn134001, Achn307631, Achn162661, Achn218571, Achn280941, Achn037661, Achn160791, Achn012971, Achn355441, Achn344201, Achn196451, Achn097441, Achn055441, Achn125301, Achn308101, Achn337451,
Achn335681, Achn045471, Achn270721, Achn095501, Achn239821, Achn162411, Achn194801, Achn204001, Achn294371, Achn245841, Achn338831, Achn367961, Achn072821, Achn350991, Achn111661, Achn199411, Achn052661, Achn310741, Achn036831, Achn053931, Achn128281, Achn379681, Achn253281, Achn274331, Achn292311,
Achn156841, Achn269401, Achn042451, Achn209451, Achn151711, Achn204901, Achn276021, Achn326261, Achn213371, Achn026891, Achn160381, Achn379781, Achn333081, Achn311741, Achn333651, Achn325461, Achn277441, Achn197481, Achn333971, Achn157191, Achn063011, Achn144711, Achn273801, Achn369161, Achn035031,
Achn060231, Achn341261, Achn320231, Achn248441, Achn060811, Achn215811, Achn302151, Achn383611, Achn289261, Achn103941, Achn370021, Achn023381, Achn350781, Achn185771, Achn025091, Achn141341, Achn356401, Achn365821, Achn272351, Achn135551, Achn353551, Achn379491, Achn188231, Achn307171, Achn296771,
Achn293881, Achn375791, Achn095551, Achn010281, Achn144001, Achn195051, Achn173271, Achn031461, Achn292911, Achn035051, Achn349561, Achn230941, Achn369601, Achn034131, Achn159321, Achn206051, Achn292331, Achn016211, Achn236231, Achn073521, Achn037261, Achn368861, Achn338351, Achn180531, Achn226881,
Achn340581, Achn343721, Achn380361, Achn198771, Achn333031, Achn384171, Achn356581, Achn062151, Achn329581, Achn131691, Achn097321, Achn383441, Achn010561, Achn222321, Achn370271, Achn289471, Achn337991, Achn015581, Achn146451, Achn060381, Achn304381, Achn380381, Achn123181, Achn301401, Achn071571,
Achn303831, Achn234861, Achn037141, Achn214151, Achn077991, Achn334181, Achn249471, Achn056611, Achn066361, Achn138891, Achn129831, Achn345961, Achn259861, Achn272061, Achn255911, Achn043361, Achn167541, Achn205851, Achn176501, Achn038391, Achn152901, Achn141321, Achn246981, Achn019871, Achn133211,
Achn384531, Achn169121, Achn371621, Achn354471, Achn250901, Achn152041, Achn138911, Achn168091, Achn208221, Achn299931, Achn204271, Achn333051, Achn318491, Achn295091, Achn005761, Achn309571, Achn250611, Achn160071, Achn081111, Achn213831, Achn299961, Achn378691, Achn236771, Achn309721, Achn161371,
Achn338991, Achn139111, Achn232821, Achn113751, Achn355141, Achn335751, Achn223521, Achn269831, Achn109251, Achn277571, Achn196821, Achn321941, Achn130901, Achn282011, Achn302451, Achn001351, Achn183571, Achn229341, Achn144511, Achn014351, Achn345461, Achn384351, Achn093201, Achn017001, Achn339551,
Achn169531, Achn194681, Achn363621, Achn319531, Achn343071, Achn107831, Achn241951, Achn114291, Achn292561, Achn094571, Achn198891, Achn057231, Achn307311, Achn159011, Achn269141, Achn173331, Achn091271, Achn133891, Achn220691, Achn336911, Achn352801, Achn192331, Achn115741, Achn087271, Achn303981,
Achn281091, Achn330141, Achn185711, Achn115401, Achn190201, Achn230701, Achn287971, Achn234431, Achn044161, Achn070581, Achn378131, Achn093111, Achn120041, Achn238611, Achn256931, Achn157781, Achn353991, Achn142711, Achn155671, Achn296241, Achn320381, Achn110471, Achn267841, Achn100961, Achn371841,
Achn292361, Achn269181, Achn005291, Achn358341, Achn371241, Achn365811, Achn270381, Achn118061, Achn047821, Achn285681, Achn313251, Achn085791, Achn389571, Achn090751, Achn140911, Achn290061, Achn162331, Achn355181, Achn251321, Achn175051, Achn258681, Achn205191, Achn036181, Achn250581, Achn283611,
Achn195601, Achn389011, Achn158271, Achn011441, Achn111081, Achn216801, Achn311441, Achn241821, Achn284091, Achn209821, Achn292301, Achn278901, Achn171341, Achn374781, Achn379751, Achn208561, Achn252561, Achn148111, Achn247541, Achn177181, Achn312461, Achn247141, Achn311381, Achn122871, Achn023661,
Achn265521, Achn103141, Achn317161, Achn142141, Achn059171, Achn380581, Achn064431, Achn135491, Achn256991, Achn223171, Achn250711, Achn314151, Achn118201, Achn015961, Achn019511, Achn148351, Achn202671, Achn137421, Achn355401, Achn294811, Achn161431, Achn374471, Achn288721, Achn066851, Achn284421,
Achn383151, Achn183211, Achn181671, Achn123781, Achn183241, Achn086431, Achn269561, Achn239921, Achn017321, Achn353311, Achn384461, Achn086331, Achn074001, Achn280151, Achn017221, Achn063461, Achn362271, Achn042721, Achn033191, Achn242931, Achn076271, Achn209541, Achn346351, Achn224481, Achn200741,
Achn139351, Achn116181, Achn221971, Achn150021, Achn021871, Achn367661, Achn037981, Achn205091, Achn004041, Achn129251, Achn044721, Achn213151, Achn336551, Achn137651, Achn103871, Achn339471, Achn267201, Achn167261, Achn152551, Achn197011, Achn374271, Achn184111, Achn207621, Achn223191, Achn276061,
Achn172991, Achn327601, Achn216031, Achn086021, Achn226491, Achn357861, Achn239411, Achn161961, Achn222061, Achn211701, Achn290791, Achn310941, Achn201021, Achn129651, Achn223621, Achn328801, Achn211201, Achn224061, Achn177771, Achn304281, Achn084241, Achn091781, Achn187021, Achn341251, Achn298271,
Achn224211, Achn175661, Achn159421, Achn175821, Achn353871, Achn041861, Achn086661, Achn001951, Achn373951, Achn031791, Achn000121, Achn056341, Achn283521, Achn068591, Achn255561, Achn171711, Achn088871, Achn308951, Achn016221, Achn313511, Achn358351, Achn132691, Achn054721, Achn063621, Achn374281,
Achn261911, Achn159631, Achn283721, Achn269701, Achn278681, Achn237101, Achn022931, Achn266841, Achn173651, Achn377731, Achn353411, Achn302601, Achn232401, Achn261861, Achn145741, Achn238191, Achn103111, Achn247091, Achn259901, Achn226971, Achn159481, Achn116941, Achn090101, Achn216731, Achn185821,
Achn345761, Achn066141, Achn199111, Achn077401, Achn155721, Achn089351, Achn063001, Achn009841, Achn270581, Achn297491, Achn047471, Achn125271, Achn248311, Achn301581, Achn073581, Achn341571, Achn068791, Achn384111, Achn233111, Achn188421, Achn018251, Achn183611, Achn189711, Achn050431, Achn034661,
Achn370981, Achn199451, Achn316121, Achn363441, Achn111301, Achn284401, Achn177321, Achn276751, Achn092711, Achn081891, Achn344671, Achn207461, Achn360751, Achn003851, Achn027261, Achn037011, Achn351541, Achn207971, Achn102481, Achn177931, Achn108741, Achn111651, Achn068981, Achn107981, Achn309771,
Achn097811, Achn272221, Achn090411, Achn264541, Achn156061, Achn051001, Achn202591, Achn221831, Achn376091, Achn247231, Achn362581, Achn088571, Achn033441, Achn310701, Achn263231, Achn376751, Achn361691, Achn222461, Achn095191, Achn177411, Achn171491, Achn027251, Achn005411, Achn175581, Achn195161
